Glycerophospholipid metabolism in Gracilibacillus ureilyticus

Class: Membrane lipid metabolism. Proteins placed by automatic annotation (unreviewed entries).

Member: glycerol-3-phosphate dehydrogenase [NAD(P)(+)] (EC 1.1.1.94); glycerol-3-phosphate dehydrogenase (NAD(+)) (EC 1.1.1.8). Genes: gpsA (SAMN04487944_101354, A0A1H9LPZ0)
  sn-glycerol 3-phosphate + NAD(+) = dihydroxyacetone phosphate + NADH + H(+) [RHEA:11092]
  sn-glycerol 3-phosphate + NADP(+) = dihydroxyacetone phosphate + NADPH + H(+) [RHEA:11096]
Member: heptaprenylglyceryl phosphate synthase (EC 2.5.1.n9). Genes: pcrB (SAMN04487944_107119, A0A1H9QVI2)
  sn-glycerol 1-phosphate + all-trans-heptaprenyl diphosphate = 3-heptaprenyl-sn-glycero-1-phosphate + diphosphate [RHEA:33495]
